Organism: Petunia axillaris
Source: MapMan bin assignment (PLAZA 5.0)

Genes assigned to this bin (3):
- Peaxi162Scf00149g01111
- Peaxi162Scf01125g00111
- Peaxi162Scf01125g00023

MapMan bin: Protein homeostasis > ubiquitin-proteasome system > ubiquitin-fold protein conjugation > ubiquitin conjugation (ubiquitylation) > ubiquitin-ligase E3 activities > RING-domain E3 ligase activities > E3 ubiquitin ligase (BRG)
Identifier: 19.2.2.1.4.3.11
Parent bin: Protein homeostasis > ubiquitin-proteasome system > ubiquitin-fold protein conjugation > ubiquitin conjugation (ubiquitylation) > ubiquitin-ligase E3 activities > RING-domain E3 ligase activities
